A KEGG organism pathway
Organism: Ehrlichia sp. JZT12 (Prokaryotes > Bacteria > Alphaproteobacteria > Ehrlichia)
Genes are placed on KEGG's reference pathway by orthology. The organism may not use every step.

[Reaction sequence 1 (genes listed for only part of it)]
(1) L-Glutamate => L-Glutamyl-tRNA(Glu). tRNA(Glu) + L-Glutamate + ATP <=> L-Glutamyl-tRNA(Glu) + Diphosphate + AMP (R05578, EC 6.1.1.17). Catalysed by glutamyl-tRNA synthetase: gltX (K6025_05470).
(2) L-Glutamyl-tRNA(Glu) => (S)-4-Amino-5-oxopentanoate. Reaction R04109. No gene is listed for this step.
(3) (S)-4-Amino-5-oxopentanoate => 5-Aminolevulinate. Reaction R02272. No gene is listed for this step.
(4) 5-Aminolevulinate => Porphobilinogen. 2 5-Aminolevulinate <=> Porphobilinogen + 2 H2O (R00036, EC 4.2.1.24). Catalysed by porphobilinogen synthase: hemB (K6025_02150).
(5) Porphobilinogen => Hydroxymethylbilane. Reaction R00084. No gene is listed for this step.
(6) Hydroxymethylbilane => Uroporphyrinogen III. Hydroxymethylbilane <=> Uroporphyrinogen III + H2O (R03165, EC 4.2.1.75). Catalysed by uroporphyrinogen-III synthase: K6025_03975.
(7) Uroporphyrinogen III => Coproporphyrinogen III. Uroporphyrinogen III <=> Coproporphyrinogen III + 4 CO2 (R03197, EC 4.1.1.37). Catalysed by uroporphyrinogen decarboxylase: hemE (K6025_00670).
(8) Coproporphyrinogen III => Protoporphyrinogen IX. Reaction R03220 or R06895. No gene is listed for this step.
(9) Protoporphyrinogen IX => Protoporphyrin. Protoporphyrinogen IX + 3 Acceptor <=> Protoporphyrin + 3 Reduced acceptor (R12605, EC 1.3.99.-). Catalysed by protoporphyrinogen IX oxidase: K6025_00115.
(10) Protoporphyrin => Heme. Protoporphyrin + Fe2+ <=> Heme + 2 H+ (R00310, EC 4.98.1.1). Catalysed by protoporphyrin/coproporphyrin ferrochelatase: hemH (K6025_04375).

[Further reactions]
* Coproporphyrin III => Fe-coproporphyrin III. Fe-coproporphyrin III + 2 H+ <=> Coproporphyrin III + Fe2+ (R11329, EC 4.99.1.9). Catalysed by protoporphyrin/coproporphyrin ferrochelatase: hemH.
* Glycine => 5-Aminolevulinate. Succinyl-CoA + Glycine <=> 5-Aminolevulinate + CoA + CO2 (R00830, EC 2.3.1.37). Catalysed by 5-aminolevulinate synthase: hemA (K6025_00425).
* Uroporphyrinogen I => Coproporphyrinogen I. Uroporphyrinogen I <=> Coproporphyrinogen I + 4 CO2 (R04972, EC 4.1.1.37). Catalysed by uroporphyrinogen decarboxylase: hemE.
* Heme => Heme O. Heme + H2O + trans,trans-Farnesyl diphosphate <=> Heme O + Diphosphate (R07411, EC 2.5.1.141). Catalysed by heme o synthase: cyoE (K6025_01405).
* Heme O => Heme A. Heme O + H2O + 2 Acceptor <=> Heme A + 2 Reduced acceptor (R07412, EC 1.17.99.9). Catalysed by heme a synthase: K6025_04810.

The pathway described above: Porphyrin metabolism - Ehrlichia sp. JZT12
KEGG pathway ehj00860
Class: Metabolism > Metabolism of cofactors and vitamins
